Target: Pdia2
Organism: Mus musculus (translated from human by orthology)
Identifier: D3Z6P0
Protein name: Protein disulfide-isomerase A2

Regulation collected from pathway and interaction resources:
1. Sp1 induces transcription of Pdia2 [TRRUST, DoRothEA confidence D; PMID 8503862]
2. Binding partners, no direction known: Abl1 [DOMINO, SPIKE; PMID 17474147]; Calr [HPRD, InnateDB; PMID 8537405, 21471526]; Crk [DOMINO, SPIKE; PMID 17474147]; Fyn [DOMINO, SPIKE; PMID 17474147]; Gapdh [HPRD, SPIKE; PMID 11488911, 16713569]; Gapdh [HPRD, SPIKE; PMID 11488911, 16713569]; Gapdhrt2 [HPRD, SPIKE; PMID 11488911, 16713569]; Nck1 [DOMINO, SPIKE; PMID 17474147]; Pik3r1 [DOMINO, SPIKE; PMID 17474147]; Plcg1 [DOMINO, InnateDB, SPIKE; PMID 17474147]; Src [DOMINO, SPIKE; PMID 17474147]